Pentose and glucuronate interconversions in unclassified Bacteroides (metagenomic species pangenome msp_1207)
Subsystem of Gut microbiome atlas model msp_1207, a genome-scale metabolic model of unclassified Bacteroides (metagenomic species pangenome msp_1207). It holds 15 reactions.
The model file names no subsystems; reactions are grouped by the subsystem or pathway that their identifiers have in BiGG, VMH, KEGG or MetaCyc, so a group may be only a fragment of its pathway.

1. D-xylose:NAD+ 1-oxidoreductase (rxn01041), EC 1.1.1.175, 1.1.1.121
   NAD + Xylose <-> NADH + H+ + D-Xylonolactone  (cytosol)

2. D-xylose:NADP+ 1-oxidoreductase (rxn01042), EC 1.1.1.179
   NADP + Xylose <-> NADPH + H+ + D-Xylonolactone  (cytosol)

3. D-Xylose ketol-isomerase (rxn01044), EC 5.3.1.5
   Xylose <-> D-Lyxulose  (cytosol)

4. ATP:D-xylulose 5-phosphotransferase (rxn01199), EC 2.7.1.17
   ATP + D-Lyxulose -> ADP + D-Xylulose5-phosphate  (cytosol)

5. L-ribulose-5-phosphate 4-epimerase (rxn04082), EC 5.1.3.4
   L-ribulose-5-phosphate <-> D-Xylulose5-phosphate  (cytosol)

6. D-Lyxose ketol-isomerase (rxn01386), EC 5.3.1.15
   D-Lyxulose <-> D-Lyxose  (cytosol)

7. ATP:D-ribulose 5-phosphotransferase (rxn01114), EC 2.7.1.16, 2.7.1.47
   ATP + D-Ribulose -> ADP + D-Ribulose5-phosphate  (cytosol)

8. D-Altronate hydro-lyase (rxn01122), EC 4.2.1.7
   D-Altronate -> H2O + 2-keto-3-deoxygluconate  (cytosol)

9. ATP:L-rhamnulose 1-phosphotransferase (rxn01390), EC 2.7.1.5
   ATP + L-Lyxulose <-> ADP + L-Xylulose 1-phosphate  (cytosol)

10. ATP:L-ribulose 5-phosphotransferase (rxn01763), EC 2.7.1.16
   ATP + L-Ribulose -> ADP + L-ribulose-5-phosphate  (cytosol)

11. D-mannonate hydro-lyase (rxn03885), EC 4.2.1.8
   D-Mannonate -> H2O + 2-keto-3-deoxygluconate  (cytosol)

12. rxn05122, EC 3.2.1.67
   H2O + Digalacturonate -> 2 D-Galacturonate  (cytosol)

13. D-Galacturonate ketol-isomerase (rxn01457), EC 5.3.1.12
   D-Galacturonate <-> D-Tagaturonate  (cytosol)

14. beta-D-Glucuronoside glucuronosohydrolase (rxn06005), EC 3.2.1.31
   H2O + Glucuronide -> Alcohol + Glucuronate  (cytosol)

15. D-Glucuronate ketol-isomerase (rxn01080), EC 5.3.1.12
   Glucuronate <-> D-Fructuronate  (cytosol)